Terpenoid backbone biosynthesis in [Ruminococcus] faecis (metagenomic species pangenome msp_0152)
Subsystem of Gut microbiome atlas model msp_0152, a genome-scale metabolic model of [Ruminococcus] faecis (metagenomic species pangenome msp_0152). It holds 16 reactions.
The model file names no subsystems; reactions are grouped by the subsystem or pathway that their identifiers have in BiGG, VMH, KEGG or MetaCyc, so a group may be only a fragment of its pathway.

1. (R)-Mevalonate:NAD+ oxidoreductase (CoA-acetylating), EC 1.1.1.88
   2 NAD + CoA + Mevalonic acid <-> 2 NADH + 2 H+ + HMG-CoA  (cytosol)

2. ATP:(R)-5-phosphomevalonate phosphotransferase, EC 2.7.4.2
   ATP + 5-phosphomevalonate <-> ADP + 5-diphosphomevalonate  (cytosol)

3. ATP:(R)-5-diphosphomevalonate carboxy-lyase (dehydrating), EC 4.1.1.33
   ATP + 5-diphosphomevalonate -> ADP + Phosphate + CO2 + Isopentenyldiphosphate  (cytosol)

4. Isopentenyl-diphosphate delta3-delta2-isomerase, EC 5.3.3.2
   Isopentenyldiphosphate <-> DMAPP  (cytosol)

5. Dimethylallyl-diphosphate:isopentenyl-diphosphate, EC 2.5.1.1, 2.5.1.10, 2.5.1.29
   Isopentenyldiphosphate + DMAPP -> PPi + Geranyldiphosphate  (cytosol)

6. Geranyl-diphosphate:isopentenyl-diphosphate geranyltrans-transferase, EC 2.5.1.1, 2.5.1.10, 2.5.1.29
   Isopentenyldiphosphate + Geranyldiphosphate -> PPi + Farnesyldiphosphate  (cytosol)

7. trans,trans-Farnesyl-diphosphate:isopentenyl-diphosphate, EC 2.5.1.29
   Isopentenyldiphosphate + Farnesyldiphosphate -> PPi + Geranylgeranyl diphosphate  (cytosol)

8. Hexaprenyl-pyrophosphate-synthase, EC 2.5.1.83
   3 Isopentenyldiphosphate + Farnesyldiphosphate -> 3 PPi + all-trans-Hexaprenyl diphosphate  (cytosol)

9. di-trans,poly-cis-Decaprenyl-diphosphate:isopentenyl-diphosphate, EC 2.5.1.31
   7 Isopentenyldiphosphate + trans,trans,cis-Geranylgeranyl diphosphate -> 7 PPi + Bactoprenyl diphosphate  (cytosol)

10. CTP: 2-C-Methyl-D-erythritol 4-phosphate cytidylyltransferase, EC 2.7.7.60
   CTP + 2-C-methyl-D-erythritol4-phosphate <-> PPi + 4--cytidine5-diphospho-2-C-methyl-D-erythritol  (cytosol)

11. ATP: 4-(Cytidine 5'-diphospho)-2-C-methyl-D-erythritol, EC 2.7.1.148
   ATP + 4--cytidine5-diphospho-2-C-methyl-D-erythritol <-> ADP + 2-phospho-4--cytidine5-diphospho-2-C-methyl-D-erythritol  (cytosol)

12. 2-Phospho-4-(cytidine 5'-diphospho)-2-C-methyl-D-erythritol, EC 4.6.1.12
   CMP + 2-C-methyl-D-erythritol2-4-cyclodiphosphate -> 2-phospho-4--cytidine5-diphospho-2-C-methyl-D-erythritol  (cytosol)

13. 1-Deoxy-D-xylulose-5-phosphate isomeroreductase, EC 1.1.1.267
   NADP + 2-C-methyl-D-erythritol4-phosphate <-> NADPH + H+ + 1-deoxy-D-xylulose5-phosphate  (cytosol)

14. (E)-4-hydroxy-3-methylbut-2-en-1-yl-diphosphate:oxidized ferredoxinoxidoreductase (hydrating), EC 1.17.7.1
   2-C-methyl-D-erythritol2-4-cyclodiphosphate + 2 Reducedferredoxin <-> H2O + 1-Hydroxy-2-methyl-2-butenyl 4-diphosphate + 2 Oxidizedferredoxin  (cytosol)

15. isopentenyl-diphosphate:NAD(P)+ oxidoreductase, EC 1.17.1.2
   NADPH + H+ + 1-Hydroxy-2-methyl-2-butenyl 4-diphosphate -> H2O + NADP + Isopentenyldiphosphate  (cytosol)

16. 1-hydroxy-2-methyl-2-(E)-butenyl 4-diphosphate reductase (dmpp), EC 1.17.1.2
   NADH + H+ + 1-Hydroxy-2-methyl-2-butenyl 4-diphosphate -> H2O + NAD + DMAPP  (cytosol)